Organism: Anaerosporomusa subterranea. Proteins placed by automatic annotation (unreviewed entries).

Sub-pathway: FAD from FMN
Step 1 of 1: FAD synthase (EC 2.7.7.2); riboflavin kinase (EC 2.7.1.26). Genes: AXX12_03700 (A0A154BTL6)
  FMN + ATP + H(+) = FAD + diphosphate [RHEA:17237]
  riboflavin + ATP = FMN + ADP + H(+) [RHEA:14357]

Pathway: FAD biosynthesis (cofactor biosynthesis) in Anaerosporomusa subterranea.
